Thyroid hormone biosynthesis in Urocitellus parryii

Class: Hormone biosynthesis. Proteins placed by automatic annotation (unreviewed entries).

Member: NAD(P)H oxidase (H2O2-forming) (EC 1.6.3.1). Genes: DUOX2 (A0A8D2HGC8)
  NADPH + O2 + H(+) = H2O2 + NADP(+) [RHEA:11260]
  NADH + O2 + H(+) = H2O2 + NAD(+) [RHEA:11264]
Member: NAD(P)H oxidase (H2O2-forming) (EC 1.6.3.1). Genes: DUOX1 (A0A8D2HEM7)
  NADH + O2 + H(+) = H2O2 + NAD(+) [RHEA:11264]
  NADPH + O2 + H(+) = H2O2 + NADP(+) [RHEA:11260]
Member: iodide peroxidase (EC 1.11.1.8). Genes: TPO (A0A8D2HN65)
  2 [thyroglobulin]-3,5-diiodo-L-tyrosine + H2O2 = [thyroglobulin]-L-thyroxine + [thyroglobulin]-dehydroalanine + 2 H2O [RHEA:48964]
  [thyroglobulin]-L-tyrosine + iodide + H2O2 + H(+) = [thyroglobulin]-3-iodo-L-tyrosine + 2 H2O [RHEA:48956]
  [thyroglobulin]-3-iodo-L-tyrosine + iodide + H2O2 + H(+) = [thyroglobulin]-3,5-diiodo-L-tyrosine + 2 H2O [RHEA:48960]
  2 iodide + H2O2 + 2 H(+) = diiodine + 2 H2O [RHEA:23336]
  [thyroglobulin]-3-iodo-L-tyrosine + [thyroglobulin]-3,5-diiodo-L-tyrosine + H2O2 = [thyroglobulin]-3,3',5-triiodo-L-thyronine + [thyroglobulin]-dehydroalanine + 2 H2O [RHEA:48968]
